One subsystem of EMBL GEMs Lachnoclostridium phocaeense Marseille P3177, a genome-scale metabolic model of Lachnoclostridium phocaeense Marseille P3177: 30 reactions and 12 genes.
The model file names no subsystems; reactions are grouped by the subsystem or pathway that their identifiers have in BiGG, VMH, KEGG or MetaCyc, so a group may be only a fragment of its pathway.

reaction | equation | compartment | EC | gene rule | PMID
Chloride transport out via proton antiport (2:1) (periplasm) | H+ [cytosol] + 2 Chloride [periplasm] → 2 Chloride [cytosol] + H+ [periplasm] | several | - | WP_076776238.1 | -
Copper transport in via permease (no H+) | Cu2+ [periplasm] → Cu2+ [cytosol] | several | - | WP_076779441.1 | -
Fe-enterobactin transport via ABC system (periplasm) | ATP [cytosol] + H2O [cytosol] + Fe-enterobactin [periplasm] → ADP [cytosol] + Fe-enterobactin [cytosol] + H+ [cytosol] + Phosphate [cytosol] | several | 3.6.3.34 | - | -
Fe-enterobactin reduction (Fe(III)-unloading) | FADH2 + 2 Fe-enterobactin → 2 Enterochelin + FAD + 2 Fe2+ + 2 H+ | cytosol | - | - | -
Iron (Fe+2) transport out via proton antiport (periplasm) | Fe2+ [cytosol] + H+ [periplasm] → H+ [cytosol] + Fe2+ [periplasm] | several | - | WP_076779423.1 | -
Iron (II) transport via ABC system (periplasm) | ATP [cytosol] + H2O [cytosol] + Fe2+ [periplasm] → ADP [cytosol] + Fe2+ [cytosol] + H+ [cytosol] + Phosphate [cytosol] | several | - | WP_076777404.1 or WP_076777693.1 or WP_076779078.1 | -
Iron (+2) transport in via permease (no H+) | Fe2+ [periplasm] → Fe2+ [cytosol] | several | - | WP_076779441.1 | -
Ferroxidase | 4 Fe2+ + 4 H+ + O2 → 4 Fe3+ + 2 H2O | periplasm | 1.16.3.1 | - | -
Enterochelin transport (secretion periplasm) | Enterochelin [periplasm] + H+ [periplasm] → H+ [cytosol] + Enterochelin [extracellular space] | several | - | - | -
Hydrogen sulfide oxidation | Hydrogen sulfide + 2 O2 → 2 H+ + Sulfate | cytosol | - | - | -
Potassium transport in via proton symport (periplasm) | H+ [periplasm] + Potassium [periplasm] → H+ [cytosol] + Potassium [cytosol] | several | - | WP_076776473.1 | -
Magnesium (Mg+2) ABC transporter (ubtake, periplasm) | ATP [cytosol] + H2O [cytosol] + Magnesium [periplasm] → ADP [cytosol] + H+ [cytosol] + Magnesium [cytosol] + Phosphate [cytosol] | several | 3.6.3.2 | WP_076777292.1 or WP_076779797.1 or WP_076780688.1 | -
Sodium proton antiporter (H:NA is 1.5) (periplasm) | 2 Sodium [cytosol] + 3 H+ [periplasm] → 3 H+ [cytosol] + 2 Sodium [periplasm] | several | - | - | -
Ammonia reversible transport (periplasm) | Ammonium [periplasm] ⇌ Ammonium [cytosol] | several | - | none (spontaneous) | -
O2 transport via diffusion (periplasm) | O2 [periplasm] ⇌ O2 [cytosol] | several | - | none (spontaneous) | -
Phosphate reversible transport via symport (periplasm) | H+ [periplasm] + Phosphate [periplasm] ⇌ H+ [cytosol] + Phosphate [cytosol] | several | - | WP_076780411.1 | -
Salmochelin S4 Fe III transport via ABC system periplasm | ATP [cytosol] + H2O [cytosol] + Salmochelin-S4-Fe-III [periplasm] → ADP [cytosol] + H+ [cytosol] + Phosphate [cytosol] + Salmochelin-S4-Fe-III [cytosol] | several | - | - | -
Salmochelin S4 Fe III reduction Fe III unloading | FADH2 + 2 Salmochelin-S4-Fe-III → FAD + 2 Fe2+ + 2 H+ + 2 Salmochelin-S4 | cytosol | - | - | -
Salmochelin S4 transport secretion periplasm | H+ [periplasm] + Salmochelin-S4 [periplasm] → H+ [cytosol] + Salmochelin-S4 [extracellular space] | several | - | - | -
Cadmium (Cd+2) transport out via proton antiport (periplasm) | Cadmium [cytosol] + H+ [periplasm] → H+ [cytosol] + Cadmium [periplasm] | several | - | WP_076779423.1 | -
Cadmium (+2) transport in via permease (no H+) | Cadmium [periplasm] → Cadmium [cytosol] | several | - | WP_076779441.1 | -
Cobalt (Co+2) transport out via proton antiport (periplasm) | Co2+ [cytosol] + H+ [periplasm] → H+ [cytosol] + Co2+ [periplasm] | several | - | WP_076779423.1 | -
Cobalt transport in via permease (no H+) | Co2+ [periplasm] → Co2+ [cytosol] | several | - | WP_076779441.1 | -
Manganese (Mn+2) transport out via proton antiport (periplasm) | Mn2+ [cytosol] + H+ [periplasm] → H+ [cytosol] + Mn2+ [periplasm] | several | - | WP_076779423.1 | -
Manganese transport in via permease (no H+) | Mn2+ [periplasm] → Mn2+ [cytosol] | several | - | WP_076779441.1 | -
Nickle (Ni+2) transport out via proton antiport (periplasm) | Nickel [cytosol] + H+ [periplasm] → H+ [cytosol] + Nickel [periplasm] | several | - | WP_076779423.1 | -
Nickel transport via ABC system (uptake, periplasm) | ATP [cytosol] + H2O [cytosol] + Nickel [periplasm] → ADP [cytosol] + H+ [cytosol] + Nickel [cytosol] + Phosphate [cytosol] | several | 3.6.3.24 | WP_076780688.1 | -
Zinc (Zn+2) ABC transporter, efflux (periplasm) | ATP [cytosol] + H2O [cytosol] + Zinc [cytosol] → ADP [cytosol] + H+ [cytosol] + Phosphate [cytosol] + Zinc [periplasm] | several | 3.6.3.5 | WP_076779084.1 | -
Zinc transport in via permease (no H+) | Zinc [periplasm] → Zinc [cytosol] | several | - | WP_076779441.1 | -
Zinc (Zn+2) transport out via proton antiport (periplasm) | Zinc [cytosol] + H+ [periplasm] → H+ [cytosol] + Zinc [periplasm] | several | - | WP_076779423.1 | -

Genes: WP_076779423.1, WP_076779441.1, WP_076776238.1, WP_076777404.1, WP_076777693.1, WP_076779078.1, WP_076776473.1, WP_076777292.1, WP_076779797.1, WP_076780688.1, WP_076780411.1, WP_076779084.1

Subsystem: Inorganic Ion Transport and Metabolism